Organism: Diaphorina citri. Proteins placed by automatic annotation (unreviewed entries).

Member: protein xylosyltransferase (EC 2.4.2.26). Genes: LOC103520616 (A0A1S3DKW3), LOC103521629 (A0A1S3DNF1), LOC103514013 (A0A3Q0J7F1)
  L-seryl-[protein] + UDP-alpha-D-xylose = 3-O-(beta-D-xylosyl)-L-seryl-[protein] + UDP + H(+) [RHEA:50192]
Other members. Genes: LOC103505333 (A0A3Q0IJW4), LOC103517350 (A0A3Q0J9Z5)

Pathway: heparan sulfate biosynthesis (glycan metabolism) in Diaphorina citri.
